Organism: Leishmania enriettii. Proteins placed by automatic annotation (unreviewed entries).

Sub-pathway: selenocysteinyl-tRNA(Sec) from L-seryl-tRNA(Sec) (archaeal/eukaryal route)
Step 2 of 2: O-phospho-L-seryl-tRNA(Sec):L-selenocysteinyl-tRNA synthase (EC 2.9.1.2). Genes: CUR178_07226 (A0A836HI90)
  O-phospho-L-seryl-tRNA(Sec) + selenophosphate + H2O = L-selenocysteinyl-tRNA(Sec) + 2 phosphate [RHEA:25041]

Pathway: selenocysteinyl-tRNA(Sec) biosynthesis (aminoacyl-trna biosynthesis) in Leishmania enriettii.
